L-phenylalanine degradation in Moheibacter sediminis

Class: Amino-acid degradation. Proteins placed by automatic annotation (unreviewed entries).

Other members. Genes: SAMN06296427_102178 (A0A1W1Z3P7)
